Organism: Streptomyces agglomeratus. Proteins placed by automatic annotation (unreviewed entries).

Member: molybdopterin molybdotransferase (EC 2.10.1.1). Genes: AS594_17195 (A0A1E5P934), AS594_20175 (A0A1E5PA83)
  adenylyl-molybdopterin + molybdate = Mo-molybdopterin + AMP + H(+) [RHEA:35047]
Member: GTP 3',8-cyclase (EC 4.1.99.22). Genes: moaA (AS594_26680, A0A1E5PDD5)
  GTP + AH2 + S-adenosyl-L-methionine = (8S)-3',8-cyclo-7,8-dihydroguanosine 5'-triphosphate + 5'-deoxyadenosine + L-methionine + A + H(+) [RHEA:49576]
Member: cyclic pyranopterin monophosphate synthase (EC 4.6.1.17). Genes: moaC (AS594_20180, A0A1E5PA90)
  (8S)-3',8-cyclo-7,8-dihydroguanosine 5'-triphosphate = cyclic pyranopterin phosphate + diphosphate [RHEA:49580]
Other members. Genes: AS594_20185 (A0A1E5PJ37)

Pathway: molybdopterin biosynthesis (cofactor biosynthesis) in Streptomyces agglomeratus.
